EMBL GEMs Beijerinckia mobilis UQM 1969: Glycine and Serine Metabolism
Organism: Beijerinckia mobilis UQM 1969
9 reactions and 11 genes.
The model file names no subsystems; reactions are grouped by the subsystem or pathway that their identifiers have in BiGG, VMH, KEGG or MetaCyc, so a group may be only a fragment of its pathway.

reaction | equation | compartment | EC | gene rule | PMID
DSERDHr: D-serine dehydrogenase | Nicotinamide adenine dinucleotide phosphate + D-Serine <-> 2-Aminomalonate semialdehyde + H+ + Nicotinamide adenine dinucleotide phosphate - reduced | cytosol | - | WP_034991838.1 | -
LSERDHr: L-serine dehydrogenase | Nicotinamide adenine dinucleotide phosphate + L-Serine <-> 2-Aminomalonate semialdehyde + H+ + Nicotinamide adenine dinucleotide phosphate - reduced | cytosol | 1.1.1.276 | WP_034991059.1 or WP_034991838.1 | -
GLYCK2: Glycerate kinase | ATP + (R)-Glycerate -> D-Glycerate 2-phosphate + ADP + H+ | cytosol | 2.7.1.31 | WP_034992511.1 | -
PGCD: Phosphoglycerate dehydrogenase | 3-Phospho-D-glycerate + Nicotinamide adenine dinucleotide -> 3-Phosphohydroxypyruvate + H+ + Nicotinamide adenine dinucleotide - reduced | cytosol | 1.1.1.95 | WP_034995216.1 or WP_034995987.1 | -
PSERT: Phosphoserine transaminase | 3-Phosphohydroxypyruvate + L-Glutamate -> 2-Oxoglutarate + O-Phospho-L-serine | cytosol | 2.6.1.52 | WP_034995218.1 | -
PSP_L: Phosphoserine phosphatase (L-serine) | H2O + O-Phospho-L-serine -> Phosphate + L-Serine | cytosol | 3.1.3.3 | WP_034991023.1 | -
GHMT2r: Glycine hydroxymethyltransferase, reversible | L-Serine + 5,6,7,8-Tetrahydrofolate <-> Glycine + H2O + 5,10-Methylenetetrahydrofolate | cytosol | 2.1.2.1 | WP_034995185.1 | -
GLYAT: Glycine C-acetyltransferase | Acetyl-CoA + Glycine <-> L-2-Amino-3-oxobutanoate + Coenzyme A | cytosol | 2.3.1.37 | WP_034990849.1 or WP_034993562.1 | -
SERD_L: L-serine deaminase | L-Serine -> Ammonium + Pyruvate | cytosol | 4.3.1.19 | WP_034991770.1 | -

Genes: WP_034991838.1, WP_034995185.1, WP_034990849.1, WP_034993562.1, WP_034992511.1, WP_034991059.1, WP_034995216.1, WP_034995987.1, WP_034995218.1, WP_034991023.1, WP_034991770.1